# Cytoskeleton organisation > plastid movement > WEB1-PMI2 actin filament reorganisation complex > component WEB1

Organism: Quercus lobata
Source: MapMan bin assignment (PLAZA 5.0)

Genes assigned to this bin (1):
- LOC115974186 (protein WEAK CHLOROPLAST MOVEMENT UNDER BLUE LIGHT 1-like)

Identifier: 20.5.7.1
Parent bin: Cytoskeleton organisation > plastid movement > WEB1-PMI2 actin filament reorganisation complex
